Organism: Antarcticibacterium flavum. Proteins placed by automatic annotation (unreviewed entries).

Sub-pathway: UDP from UMP (UMPK route)
Step 1 of 1: UMP kinase (EC 2.7.4.22). Genes: pyrH (FHG64_11200, A0A5B7X3S4)
  UMP + ATP = UDP + ADP [RHEA:24400]

Sub-pathway: CTP from UDP
Step 2 of 2: CTP synthase (glutamine hydrolyzing) (EC 6.3.4.2). Genes: pyrG (FHG64_16615, A0A5B7X600)
  UTP + L-glutamine + ATP + H2O = CTP + L-glutamate + ADP + phosphate + 2 H(+) [RHEA:26426]
  UTP + NH4(+) + ATP = CTP + ADP + phosphate + 2 H(+) [RHEA:16597]
  L-glutamine + H2O = L-glutamate + NH4(+) [RHEA:15889]

Pathway: CTP biosynthesis via de novo pathway (pyrimidine metabolism) in Antarcticibacterium flavum.
